Tricarboxylic acid cycle in Agathobacter ruminis

Class: Carbohydrate metabolism. Proteins placed by automatic annotation (unreviewed entries).

Sub-pathway: isocitrate from oxaloacetate
Step 1 of 2: citrate synthase (unknown stereospecificity) (EC 2.3.3.16); citrate (Si)-synthase (EC 2.3.3.1). Genes: CSX02_11395 (A0A2G3E0R7), CSX02_10235 (A0A2G3E151)
  oxaloacetate + acetyl-CoA + H2O = citrate + CoA + H(+) [RHEA:16845]

Not placed at a step:
Other members. Genes: CSX02_01715 (A0A2G3E684)
